Complex: Predicted complex KNDC1-PPP2R5B
Organism: Homo sapiens
Complex Portal accession: CPX-14392

Components:
1. PPP2R5B (Serine/threonine-protein phosphatase 2A 56 kDa regulatory subunit beta isoform, UniProt Q15173)
2. KNDC1 (Kinase non-catalytic C-lobe domain-containing protein 1, UniProt Q76NI1)

hu.MAP: huMAP3_00716.1
Evidence: machine learning method evidence used in automatic assertion (ECO:0008004)